# Galactose metabolism - Polaromonas naphthalenivorans
KEGG pathway pna00052
Organism: Polaromonas naphthalenivorans (Prokaryotes > Bacteria > Betaproteobacteria > Polaromonas)
Projected from a reference pathway through KEGG orthologs, so not all of it need apply to this organism.
Class: Metabolism > Carbohydrate metabolism

Reactions:
  UDP-alpha-D-galactose <=> UDP-glucose. UDP-glucose <=> UDP-alpha-D-galactose (R00291, EC 5.1.3.2). Catalysed by UDP-glucose 4-epimerase: Pnap_1059, Pnap_2719.
  D-Tagatose 6-phosphate <=> D-Tagatose 1,6-bisphosphate. D-Tagatose 6-phosphate + ATP <=> D-Tagatose 1,6-bisphosphate + ADP (R03236, EC 2.7.1.11). Catalysed by 6-phosphofructokinase 2: Pnap_2080; ATP-dependent phosphofructokinase / diphosphate-dependent phosphofructokinase: Pnap_3557.
  D-Tagatose 6-phosphate <=> D-Tagatose 1,6-bisphosphate. CTP + D-Tagatose 6-phosphate <=> CDP + D-Tagatose 1,6-bisphosphate (R03237, EC 2.7.1.11). Catalysed by 6-phosphofructokinase 2: Pnap_2080.
  D-Tagatose 6-phosphate <=> D-Tagatose 1,6-bisphosphate. UTP + D-Tagatose 6-phosphate <=> UDP + D-Tagatose 1,6-bisphosphate (R03238, EC 2.7.1.11). Catalysed by 6-phosphofructokinase 2: Pnap_2080.
  D-Tagatose 6-phosphate <=> D-Tagatose 1,6-bisphosphate. ITP + D-Tagatose 6-phosphate <=> IDP + D-Tagatose 1,6-bisphosphate (R03239, EC 2.7.1.11). Catalysed by 6-phosphofructokinase 2: Pnap_2080.
  alpha-D-Glucose <=> alpha-D-Glucose 6-phosphate. ATP + alpha-D-Glucose <=> ADP + alpha-D-Glucose 6-phosphate (R01786, EC 2.7.1.2). Catalysed by glucokinase: Pnap_3695.
  D-Glucose 1-phosphate <=> UDP-glucose. UTP + D-Glucose 1-phosphate <=> Diphosphate + UDP-glucose (R00289, EC 2.7.7.9). Catalysed by UTP--glucose-1-phosphate uridylyltransferase: Pnap_3175.
  D-Glucose 1-phosphate <=> alpha-D-Glucose 6-phosphate (R00959, EC 5.4.2.2). Catalysed by phosphoglucomutase: Pnap_4496.
